Phenylalanine, tyrosine and tryptophan biosynthesis - Vagococcus teuberi
KEGG pathway vte00400
Organism: Vagococcus teuberi (Prokaryotes > Bacteria > Bacilli > Vagococcus)
Projected from a reference pathway through KEGG orthologs, so not all of it need apply to this organism.
Class: Metabolism > Amino acid metabolism

[Shikimate pathway, phosphoenolpyruvate + erythrose-4P => chorismate (module M00022, partly present)]
Step 1: Phosphoenolpyruvate + D-Erythrose 4-phosphate => 2-Dehydro-3-deoxy-D-arabino-heptonate 7-phosphate. Phosphoenolpyruvate + D-Erythrose 4-phosphate + H2O <=> 2-Dehydro-3-deoxy-D-arabino-heptonate 7-phosphate + Orthophosphate (R01826, EC 2.5.1.54). Catalysed by 3-deoxy-7-phosphoheptulonate synthase: BHY08_05160.
Step 2: 2-Dehydro-3-deoxy-D-arabino-heptonate 7-phosphate => 3-Dehydroquinate. 2-Dehydro-3-deoxy-D-arabino-heptonate 7-phosphate <=> 3-Dehydroquinate + Orthophosphate (R03083, EC 4.2.3.4). Catalysed by 3-dehydroquinate synthase: BHY08_05165.
Step 3: 3-Dehydroquinate <=> 3-Dehydroshikimate. 3-Dehydroquinate <=> 3-Dehydroshikimate + H2O (R03084, EC 4.2.1.10). Catalysed by 3-dehydroquinate dehydratase I: BHY08_04785.
Step 4: 3-Dehydroshikimate <=> Shikimate. Reaction R02413. No gene is listed for this step.
Step 5: Shikimate => Shikimate 3-phosphate. ATP + Shikimate <=> ADP + Shikimate 3-phosphate (R02412, EC 2.7.1.71). Catalysed by shikimate kinase: BHY08_05185.
Step 6: Shikimate 3-phosphate <=> 5-O-(1-Carboxyvinyl)-3-phosphoshikimate. Phosphoenolpyruvate + Shikimate 3-phosphate <=> Orthophosphate + 5-O-(1-Carboxyvinyl)-3-phosphoshikimate (R03460, EC 2.5.1.19). Catalysed by 3-phosphoshikimate 1-carboxyvinyltransferase: BHY08_05180.
Step 7: 5-O-(1-Carboxyvinyl)-3-phosphoshikimate => Chorismate. Reaction R01714. No gene is listed for this step.

[Phenylalanine biosynthesis, chorismate => phenylpyruvate => phenylalanine (module M00024, partly present)]
Step 1: Chorismate <=> Prephenate (R01715, EC 5.4.99.5). Catalysed by chorismate mutase: BHY08_00345; chorismate mutase: BHY08_05845, BHY08_05850.
Step 2: Prephenate => Phenylpyruvate. Prephenate <=> Phenylpyruvate + H2O + CO2 (R01373, EC 4.2.1.51). Catalysed by prephenate dehydratase: BHY08_05190.
Step 3: Phenylpyruvate <=> L-Phenylalanine. Reaction R00694. No gene is listed for this step.

[Further reactions]
Prephenate <=> 3-(4-Hydroxyphenyl)pyruvate. Prephenate + NAD+ <=> 3-(4-Hydroxyphenyl)pyruvate + CO2 + NADH + H+ (R01728, EC 1.3.1.12). Catalysed by prephenate dehydrogenase: BHY08_05175.
L-Arogenate => L-Phenylalanine. L-Arogenate <=> L-Phenylalanine + H2O + CO2 (R00691, EC 4.2.1.51). Catalysed by prephenate dehydratase: BHY08_05190.
